Organism: Triticum aestivum
Source: MapMan bin assignment (PLAZA 5.0)

Genes assigned to this bin (8):
- LOC123188146 (omega-hydroxypalmitate O-feruloyl transferase)
- LOC123188144 (omega-hydroxypalmitate O-feruloyl transferase)
- LOC123052257 (omega-hydroxypalmitate O-feruloyl transferase)
- LOC123061322 (fatty alcohol:caffeoyl-CoA acyltransferase-like)
- LOC123044390 (omega-hydroxypalmitate O-feruloyl transferase)
- LOC123078431 (fatty alcohol:caffeoyl-CoA acyltransferase-like)
- LOC123044391 (omega-hydroxypalmitate O-feruloyl transferase)
- LOC123052256 (omega-hydroxypalmitate O-feruloyl transferase)

MapMan bin: Cell wall organisation > cutin and suberin > alkyl-hydrocinnamate biosynthesis > feruroyl-coenzyme A transferase
Identifier: 21.9.2.1
Parent bin: Cell wall organisation > cutin and suberin > alkyl-hydrocinnamate biosynthesis
